Aminoacyl-tRNA biosynthesis - Acetobacter oryzoeni
KEGG pathway aoy00970
Organism: Acetobacter oryzoeni (Prokaryotes > Bacteria > Alphaproteobacteria > Acetobacter)
Derived from the reference map by orthology, which does not show that the pathway is active here.
Class: Genetic Information Processing > Translation

## Reactions
* L-Asparaginyl-tRNA(Asn) => L-Aspartyl-tRNA(Asn). L-Asparaginyl-tRNA(Asn) + L-Glutamate + Orthophosphate + ADP <=> L-Aspartyl-tRNA(Asn) + L-Glutamine + ATP + H2O (R04212, EC 6.3.5.6). Catalysed by aspartyl-tRNA(Asn)/glutamyl-tRNA(Gln) amidotransferase subunit A: EOV40_005980, EOV40_009580, gatA (EOV40_012315); aspartyl-tRNA(Asn)/glutamyl-tRNA(Gln) amidotransferase subunit B: gatB (EOV40_012320); aspartyl-tRNA(Asn)/glutamyl-tRNA(Gln) amidotransferase subunit C: gatC (EOV40_012310).
* Glutaminyl-tRNA => L-Glutamyl-tRNA(Gln). Glutaminyl-tRNA + L-Glutamate + Orthophosphate + ADP <=> L-Glutamyl-tRNA(Gln) + L-Glutamine + ATP + H2O (R03905, EC 6.3.5.7). Catalysed by aspartyl-tRNA(Asn)/glutamyl-tRNA(Gln) amidotransferase subunit A: EOV40_005980, EOV40_009580, gatA; aspartyl-tRNA(Asn)/glutamyl-tRNA(Gln) amidotransferase subunit B: gatB; aspartyl-tRNA(Asn)/glutamyl-tRNA(Gln) amidotransferase subunit C: gatC.
* L-Glutamate => L-Glutamyl-tRNA(Glu). tRNA(Glu) + L-Glutamate + ATP <=> L-Glutamyl-tRNA(Glu) + Diphosphate + AMP (R05578, EC 6.1.1.17). Catalysed by glutamyl-tRNA synthetase: EOV40_003555, EOV40_008945.

## Other genes on the map
* EOV40_000235: tRNA-Ala [K14218]
* EOV40_002350: tRNA-Ala [K14218]
* EOV40_006640: tRNA-Ala [K14218]
* EOV40_007545: tRNA-Ala [K14218]
* EOV40_009670: tRNA-Ala [K14218]
* EOV40_011695: tRNA-Ala [K14218]
* EOV40_012400: tRNA-Ala [K14218]
* EOV40_008330: tRNA-Arg [K14219]
* EOV40_010105: tRNA-Arg [K14219]
* EOV40_010795: tRNA-Arg [K14219]
* EOV40_009115: tRNA-Asn [K14220]
* EOV40_001105: tRNA-Asp [K14221]
* EOV40_005775: tRNA-Cys [K14222]
* EOV40_006885: tRNA-Gln [K14223]
* EOV40_012795: tRNA-Gln [K14223]
* EOV40_010525: tRNA-Glu [K14224]
* EOV40_010970: tRNA-Glu [K14224]
* EOV40_000020: tRNA-Gly [K14225]
* EOV40_000805: tRNA-Gly [K14225]
* EOV40_003260: tRNA-Gly [K14225]
* EOV40_002910: tRNA-His [K14226]
* EOV40_006645: tRNA-Ile [K14227]
* EOV40_007550: tRNA-Ile [K14227]
* EOV40_009675: tRNA-Ile [K14227]
* EOV40_011700: tRNA-Ile [K14227]
* EOV40_012405: tRNA-Ile [K14227]
* EOV40_000330: tRNA-Leu [K14228]
* EOV40_000970: tRNA-Leu [K14228]
* EOV40_005135: tRNA-Leu [K14228]
* EOV40_007775: tRNA-Leu [K14228]
* EOV40_009280: tRNA-Leu [K14228]
* EOV40_000150: tRNA-Lys [K14229]
* EOV40_011785: tRNA-Lys [K14229]
* EOV40_001125: tRNA-Met [K14230]
* EOV40_005240: tRNA-Met [K14230]
* EOV40_006625: tRNA-Met [K14230]
* EOV40_007530: tRNA-Met [K14230]
* EOV40_009655: tRNA-Met [K14230]
* EOV40_011680: tRNA-Met [K14230]
* EOV40_012385: tRNA-Met [K14230]
* EOV40_009330: tRNA-Phe [K14231]
* EOV40_000195: tRNA-Pro [K14232]
* EOV40_008005: tRNA-Pro [K14232]
* EOV40_008340: tRNA-Pro [K14232]
* EOV40_008395: tRNA-Ser [K14233]
* EOV40_008745: tRNA-Ser [K14233]
* EOV40_010410: tRNA-Ser [K14233]
* EOV40_012325: tRNA-Ser [K14233]
* EOV40_011920: tRNA-Thr [K14234]
* EOV40_012500: tRNA-Thr [K14234]
* EOV40_012615: tRNA-Thr [K14234]
* EOV40_000800: tRNA-Trp [K14235]
* EOV40_003840: tRNA-Tyr [K14236]
* EOV40_001705: tRNA-Val [K14237]
* EOV40_006965: tRNA-Val [K14237]
* EOV40_007740: tRNA-Val [K14237]
* EOV40_007745: tRNA-Val [K14237]
